A KEGG organism pathway
Organism: Stenotrophomonas cyclobalanopsidis (Prokaryotes > Bacteria > other Gammaproteobacteria > Stenotrophomonas)
Derived from the reference map by orthology, which does not show that the pathway is active here.
Only part of this genome's gene assignments is listed here.

[Reaction sequence 1 (genes listed for only part of it)]
(1) Chorismate <=> 4-Hydroxybenzoate. Reaction R01302.
(2) 4-Hydroxybenzoate + all-trans-Polyprenyl diphosphate => 4-Hydroxy-3-polyprenylbenzoate. all-trans-Polyprenyl diphosphate + 4-Hydroxybenzoate <=> 4-Hydroxy-3-polyprenylbenzoate + Diphosphate (R05000, EC 2.5.1.39). Catalysed by 4-hydroxybenzoate polyprenyltransferase: ubiA (AB1723_13960).
(3) 4-Hydroxy-3-polyprenylbenzoate => 2-Polyprenylphenol. Reaction R04985.
(4) 2-Polyprenylphenol => 2-Polyprenyl-6-hydroxyphenol. Reaction R08768.
(5) 2-Polyprenyl-6-hydroxyphenol => 2-Polyprenyl-6-methoxyphenol. 2-Polyprenyl-6-hydroxyphenol + S-Adenosyl-L-methionine <=> 2-Polyprenyl-6-methoxyphenol + S-Adenosyl-L-homocysteine (R08769, EC 2.1.1.222). Catalysed by 2-polyprenyl-6-hydroxyphenyl methylase / 3-demethylubiquinone-9 3-methyltransferase: ubiG (AB1723_08335).
(6) 2-Polyprenyl-6-methoxyphenol => 2-Methoxy-6-all-trans-polyprenyl-1,4-benzoquinol. 2-Polyprenyl-6-methoxyphenol + Oxygen <=> 2-Methoxy-6-all-trans-polyprenyl-1,4-benzoquinol + H2O (R12658, EC 1.14.13.-). Catalysed by 2-octaprenyl-6-methoxyphenol hydroxylase: ubiH (AB1723_18970).
(7) 2-Methoxy-6-all-trans-polyprenyl-1,4-benzoquinol => 5-Methoxy-2-methyl-3-(all-trans-polyprenyl)benzene-1,4-diol. S-Adenosyl-L-methionine + 2-Methoxy-6-all-trans-polyprenyl-1,4-benzoquinol <=> S-Adenosyl-L-homocysteine + 5-Methoxy-2-methyl-3-(all-trans-polyprenyl)benzene-1,4-diol (R09737, EC 2.1.1.201). Catalysed by demethylmenaquinone methyltransferase / 2-methoxy-6-polyprenyl-1,4-benzoquinol methylase: ubiE (AB1723_12050).
(8) 5-Methoxy-2-methyl-3-(all-trans-polyprenyl)benzene-1,4-diol => 3-Demethylubiquinol. Reaction R12067.
(9) 3-Demethylubiquinol => Ubiquinol. S-Adenosyl-L-methionine + 3-Demethylubiquinol <=> S-Adenosyl-L-homocysteine + Ubiquinol (R12657, EC 2.1.1.64). Catalysed by 2-polyprenyl-6-hydroxyphenyl methylase / 3-demethylubiquinone-9 3-methyltransferase: ubiG.

[Further reactions]
- Demethylmenaquinol => Menaquinol. Demethylmenaquinol + S-Adenosyl-L-methionine <=> Menaquinol + S-Adenosyl-L-homocysteine (R09736, EC 2.1.1.163). Catalysed by demethylmenaquinone methyltransferase / 2-methoxy-6-polyprenyl-1,4-benzoquinol methylase: ubiE.
- Phylloquinone => Phylloquinol. Phylloquinone + NADH + H+ <=> Phylloquinol + NAD+ (R03816, EC 1.6.5.2). Catalysed by NAD(P)H dehydrogenase (quinone): wrbA (AB1723_19140).
- Menaquinone => Menaquinol. Menaquinone + H+ + NADH <=> Menaquinol + NAD+ (R02964, EC 1.6.5.2). Catalysed by NAD(P)H dehydrogenase (quinone): wrbA.
- 2-Polyprenyl-6-methoxyphenol + Oxygen <=> 2-Polyprenyl-6-methoxy-1,4-benzoquinone + H2O (R08773, EC 1.14.13.-). Catalysed by 2-octaprenyl-6-methoxyphenol hydroxylase: ubiH.
- 2-Polyprenyl-6-methoxy-1,4-benzoquinone + S-Adenosyl-L-methionine <=> 2-Polyprenyl-3-methyl-6-methoxy-1,4-benzoquinone + S-Adenosyl-L-homocysteine (R08774). Catalysed by demethylmenaquinone methyltransferase / 2-methoxy-6-polyprenyl-1,4-benzoquinol methylase: ubiE.

The pathway described above: Ubiquinone and other terpenoid-quinone biosynthesis - Stenotrophomonas cyclobalanopsidis
KEGG pathway scyc00130
Class: Metabolism > Metabolism of cofactors and vitamins
